Gluconeogenesis in Enterococcus dispar ATCC 51266

Class: Carbohydrate biosynthesis. Proteins placed by automatic annotation (unreviewed entries).

Member: fructose-bisphosphatase (EC 3.1.3.11). Genes: fbp (OMK_01734, S1P144)
  beta-D-fructose 1,6-bisphosphate + H2O = beta-D-fructose 6-phosphate + phosphate [RHEA:11064]
Member: glucose-6-phosphate isomerase (EC 5.3.1.9). Genes: pgi (OMK_00422, S0KEE8)
  alpha-D-glucose 6-phosphate = beta-D-fructose 6-phosphate [RHEA:11816]
Member: triose-phosphate isomerase (EC 5.3.1.1). Genes: tpiA (OMK_00222, S1N9A7)
  D-glyceraldehyde 3-phosphate = dihydroxyacetone phosphate [RHEA:18585]
Member: phosphoenolpyruvate carboxykinase (ATP) (EC 4.1.1.49). Genes: OMK_01796 (S0KIX5)
  oxaloacetate + ATP = phosphoenolpyruvate + ADP + CO2 [RHEA:18617]
Member: L-serine ammonia-lyase (EC 4.3.1.17). Genes: OMK_00079 (S1P0B7)
  L-serine = pyruvate + NH4(+) [RHEA:19169]
